FAD biosynthesis in Roseomonas mucosa

Class: Cofactor biosynthesis. Proteins placed by automatic annotation (unreviewed entries).

Sub-pathway: FAD from FMN
Step 1 of 1: FAD synthase (EC 2.7.7.2); riboflavin kinase (EC 2.7.1.26). Genes: APZ41_021335 (A0A1S8D0M7)
  FMN + ATP + H(+) = FAD + diphosphate [RHEA:17237]
  riboflavin + ATP = FMN + ADP + H(+) [RHEA:14357]
